Siroheme biosynthesis in Rufibacter immobilis

Class: Porphyrin-containing compound metabolism. Proteins placed by automatic annotation (unreviewed entries).

Sub-pathway: sirohydrochlorin from precorrin-2
Step 1 of 1: precorrin-2 dehydrogenase (EC 1.3.1.76). Genes: EFA69_09855 (A0A3M9MWG9)
  precorrin-2 + NAD(+) = sirohydrochlorin + NADH + 2 H(+) [RHEA:15613]
